Glycerolipid metabolism in Prevotella vespertina
Subsystem of 2608404.3 (emmamglass/ProbioticsAndWomensHealth), a genome-scale metabolic model of Prevotella vespertina. It holds 5 reactions and 9 genes.
The model file names no subsystems; reactions are grouped by the subsystem or pathway that their identifiers have in BiGG, VMH, KEGG or MetaCyc, so a group may be only a fragment of its pathway.
Identifiers like pcx:LPB68_13495 are KEGG genes, often of other species, which seem to stand in for this genome's matching genes.

- Phosphatidylglycerol + Diglucosyl-diacylglycerol ⇌ Glycerophosphoglycoglycerolipid + 1,2-Diacyl-sn-glycerol in the cytosol. Phosphatidylglycerol:Membrane-Derived-Oligosaccharide-D-Glucose Glycerophosphotransferase (EC 2.7.8.20), encoded by pcx:LPB68_13495.
- H2O + 1,2-diacyl-sn-glycerol 3-phosphate ⇌ Phosphate + 1,2-Diacyl-sn-glycerol in the cytosol. 1,2-Diacyl-sn-glycerol 3-phosphate phosphohydrolase (EC 3.1.3.4, 3.1.3.81), encoded by hax:BALOs_0992.
- ATP + 1,2-Diacyl-sn-glycerol ⇌ ADP + H+ + 1,2-diacyl-sn-glycerol 3-phosphate in the cytosol. ATP:1,2-diacylglycerol 3-phosphotransferase (EC 2.7.1.107), encoded by pfus:ADJ77_02965 or bfb:VU15_04370.
- UDP-glucose + 1,2-Diacyl-sn-glycerol ⇌ Glcbeta1->3acyl2Gro + UDP in the cytosol. UDPglucose:1,2-diacylglycerol 3-D-glucosyltransferase (EC 2.4.1.157, 2.4.1.336), encoded by mpz:Marpi_0366 or pmm:PMM1659.
- 2,3-Di-O-acyl-1-O-(6-O-alpha-D-galactosyl-beta-D-galactosyl)-D- glycerol + H2O ⇌ MGDG + alpha-D-Galactose in the cytosol. Digalactosyl-diacylglycerol galactohydrolase (EC 3.2.1.22), encoded by rdp:RD2015_1133 or bvs:BARVI_10620 or pfus:ADJ77_07260.